A KEGG organism pathway
Organism: Streptomyces griseoviridis (Prokaryotes > Bacteria > Actinomycetota > Streptomyces)
Projected from a reference pathway through KEGG orthologs, so not all of it need apply to this organism.

## Reactions
  OPC8-CoA => trans-2-Enoyl-OPC8-CoA. OPC8-CoA + FAD <=> trans-2-Enoyl-OPC8-CoA + FADH2 (R07888, EC 1.3.3.6). Catalysed by acyl-CoA oxidase: ELQ87_00565.
  3-Oxo-OPC8-CoA => OPC6-CoA. OPC6-CoA + Acetyl-CoA <=> CoA + 3-Oxo-OPC8-CoA (R07891, EC 2.3.1.16). Catalysed by acetyl-CoA acyltransferase: ELQ87_09095, ELQ87_27610, ELQ87_29230.
  OPC6-CoA => trans-2-Enoyl-OPC6-CoA. OPC6-CoA + FAD <=> trans-2-Enoyl-OPC6-CoA + FADH2 (R07892, EC 1.3.3.6). Catalysed by acyl-CoA oxidase: ELQ87_00565.
  3-Oxo-OPC6-CoA => OPC4-CoA. OPC4-CoA + Acetyl-CoA <=> CoA + 3-Oxo-OPC6-CoA (R07895, EC 2.3.1.16). Catalysed by acetyl-CoA acyltransferase: ELQ87_09095, ELQ87_27610, ELQ87_29230.
  OPC4-CoA => trans-2-Enoyl-OPC4-CoA. OPC4-CoA + FAD <=> trans-2-Enoyl-OPC4-CoA + FADH2 (R07896, EC 1.3.3.6). Catalysed by acyl-CoA oxidase: ELQ87_00565.
  3-Oxo-OPC4-CoA => (+)-7-Isojasmonic acid CoA. (+)-7-Isojasmonic acid CoA + Acetyl-CoA <=> CoA + 3-Oxo-OPC4-CoA (R07899, EC 2.3.1.16). Catalysed by acetyl-CoA acyltransferase: ELQ87_09095, ELQ87_27610, ELQ87_29230.

The pathway described above: alpha-Linolenic acid metabolism - Streptomyces griseoviridis
KEGG pathway sgd00592
Class: Metabolism > Lipid metabolism
